Organism: Halogranum rubrum. Proteins placed by automatic annotation (unreviewed entries).

Sub-pathway: carbamoyl phosphate from bicarbonate
Step 1 of 1: carbamoyl-phosphate synthase (glutamine-hydrolyzing) (EC 6.3.5.5). Genes: carA (SAMN04487950_1165, A0A1I4CIV9)
  hydrogencarbonate + L-glutamine + 2 ATP + H2O = carbamoyl phosphate + L-glutamate + 2 ADP + phosphate + 2 H(+) [RHEA:18633]
  L-glutamine + H2O = L-glutamate + NH4(+) [RHEA:15889]
Step 1 of 1: carbamoyl-phosphate synthase (glutamine-hydrolyzing) (EC 6.3.5.5); carbamoyl-phosphate synthase (ammonia) (EC 6.3.4.16). Genes: carB (SAMN04487950_1141, A0A1I4CGA1)
  hydrogencarbonate + L-glutamine + 2 ATP + H2O = carbamoyl phosphate + L-glutamate + 2 ADP + phosphate + 2 H(+) [RHEA:18633]
  hydrogencarbonate + NH4(+) + 2 ATP = carbamoyl phosphate + 2 ADP + phosphate + 2 H(+) [RHEA:18029]

Sub-pathway: L-arginine from L-ornithine and carbamoyl phosphate
Step 2 of 3: argininosuccinate synthase (EC 6.3.4.5). Genes: argG (SAMN04487950_3680, A0A1I4HGD4)
  L-citrulline + L-aspartate + ATP = 2-(N(omega)-L-arginino)succinate + AMP + diphosphate + H(+) [RHEA:10932]
Step 3 of 3: argininosuccinate lyase (EC 4.3.2.1). Genes: argH (SAMN04487950_3679, A0A1I4HFT6)
  2-(N(omega)-L-arginino)succinate = fumarate + L-arginine [RHEA:24020]

Not placed at a step:
Member: [amino-group carrier protein]-L-2-aminoadipate 6-kinase (EC 2.7.2.17); [amino-group carrier protein]-L-glutamate 6-kinase (EC 2.7.2.19). Genes: lysZ (SAMN04487950_3675, A0A1I4HFJ4)
  [amino-group carrier protein]-C-terminal-N-(1,4-dicarboxybutan-1-yl)-L-glutamine + ATP = [amino-group carrier protein]-C-terminal-N-(1-carboxy-5-phosphooxy-5-oxopentan-1-yl)-L-glutamine + ADP [RHEA:41944]
  [amino-group carrier protein]-C-terminal-gamma-(L-glutamyl)-L-glutamate + ATP = [amino-group carrier protein]-C-terminal-gamma-(5-phospho-L-glutamyl)-L-glutamate + ADP [RHEA:52632]
Member: [amino-group carrier protein]-6-phospho-L-2-aminoadipate reductase (EC 1.2.1.103); [amino-group carrier protein]-5-phospho-L-glutamate reductase (EC 1.2.1.106). Genes: lysY (SAMN04487950_3676, A0A1I4HFK6)
  [amino-group carrier protein]-C-terminal-N-(1-carboxy-5-oxopentan-1-yl)-L-glutamine + phosphate + NADP(+) = [amino-group carrier protein]-C-terminal-N-(1-carboxy-5-phosphooxy-5-oxopentan-1-yl)-L-glutamine + NADPH + H(+) [RHEA:41948]
  [amino-group carrier protein]-C-terminal-gamma-(L-glutamyl-5-semialdehyde)-L-glutamate + phosphate + NADP(+) = [amino-group carrier protein]-C-terminal-gamma-(5-phospho-L-glutamyl)-L-glutamate + NADPH + H(+) [RHEA:52668]
Member: [amino group carrier protein]-gamma-(L-lysyl)-L-glutamate aminotransferase (EC 2.6.1.118); [amino-group carrier protein]-gamma-(L-ornithyl)-L-glutamate aminotransferase (EC 2.6.1.124). Genes: lysJ (SAMN04487950_3674, A0A1I4HE04)
  [amino-group carrier protein]-C-terminal-gamma-(L-lysyl)-L-glutamate + 2-oxoglutarate = [amino-group carrier protein]-C-terminal-N-(1-carboxy-5-oxopentan-1-yl)-L-glutamine + L-glutamate [RHEA:41952]
  [amino-group carrier protein]-C-terminal-gamma-(L-ornithyl)-L-glutamate + 2-oxoglutarate = [amino-group carrier protein]-C-terminal-gamma-(L-glutamyl-5-semialdehyde)-L-glutamate + L-glutamate [RHEA:52672]
Member: [amino group carrier protein]-ornithine hydrolase (EC 3.5.1.132); [amino group carrier protein]-lysine hydrolase (EC 3.5.1.130). Genes: lysK (SAMN04487950_3673, A0A1I4HE75)
  [amino-group carrier protein]-C-terminal-gamma-(L-ornithyl)-L-glutamate + H2O = [amino-group carrier protein]-C-terminal-L-glutamate + L-ornithine [RHEA:52676]
  [amino-group carrier protein]-C-terminal-gamma-(L-lysyl)-L-glutamate + H2O = [amino-group carrier protein]-C-terminal-L-glutamate + L-lysine [RHEA:48684]

Pathway: L-arginine biosynthesis (amino-acid biosynthesis) in Halogranum rubrum.
